# Protein biosynthesis > ribosome biogenesis > small ribosomal subunit (SSU) > SSU processome > pre-40S ribosomal subunit nuclear assembly > assembly factor (NOC4)

Organism: Beta vulgaris subsp. vulgaris
Source: MapMan bin assignment (MapMan store resource 534)

Genes assigned to this bin (1):
- bv9_215620_jzqd

Identifier: 17.1.3.2.1.13
Parent bin: Protein biosynthesis > ribosome biogenesis > small ribosomal subunit (SSU) > SSU processome > pre-40S ribosomal subunit nuclear assembly
